Phytohormones > abscisic acid > synthesis
Arabidopsis thaliana, MapMan bin assignment (Mercator4 X4, Ensembl Plants 39)

Identifier: 11.1.1
Parent bin: Phytohormones > abscisic acid
Child terms with annotated genes: Phytohormones > abscisic acid > synthesis > ABA1 zeaxanthin epoxidase (1); Phytohormones > abscisic acid > synthesis > ABA4 neoxanthin synthase (1); Phytohormones > abscisic acid > synthesis > NXD1 neoxanthin synthesis cofactor (1); Phytohormones > abscisic acid > synthesis > neoxanthin cleavage protein (2); Phytohormones > abscisic acid > synthesis > ABA3 xanthoxin oxidase molybdenum cofactor sulfurase (1); Phytohormones > abscisic acid > synthesis > abscisic aldehyde oxidase (4)

Phytohormones > abscisic acid > synthesis > ABA1 zeaxanthin epoxidase (1):
- ABA1 (zeaxanthin epoxidase (ZEP) (ABA1))

Phytohormones > abscisic acid > synthesis > ABA4 neoxanthin synthase (1):
- ABA4 (abscisic acid (aba)-deficient 4)

Phytohormones > abscisic acid > synthesis > NXD1 neoxanthin synthesis cofactor (1):
AT1G28100

Phytohormones > abscisic acid > synthesis > neoxanthin cleavage protein (2):
- NCED6 (nine-cis-epoxycarotenoid dioxygenase 6)
- NCED2 (nine-cis-epoxycarotenoid dioxygenase 2)

Phytohormones > abscisic acid > synthesis > ABA3 xanthoxin oxidase molybdenum cofactor sulfurase (1):
ABA3

Phytohormones > abscisic acid > synthesis > abscisic aldehyde oxidase (4):
AAO2, AAO3, AO1, AO4
